Carbohydrate metabolism > nucleotide sugar biosynthesis > GDP-D-mannose biosynthesis > GDP-D-mannose pyrophosphorylase (VTC1)
Cardamine hirsuta, MapMan bin assignment (PLAZA 5.0)

Identifier: 3.13.1.1
Parent bin: Carbohydrate metabolism > nucleotide sugar biosynthesis > GDP-D-mannose biosynthesis

Genes assigned to this bin (1):
- CARHR134630
